Organism: Punica granatum
Source: MapMan bin assignment (PLAZA 5.0)

Genes assigned to this bin (1):
- PGR102G0981

MapMan bin: Nucleotide metabolism > deoxynucleotides > biosynthesis > ribonucleoside-diphosphate reductase heterodimer > large subunit
Identifier: 6.3.1.1.1
Parent bin: Nucleotide metabolism > deoxynucleotides > biosynthesis > ribonucleoside-diphosphate reductase heterodimer
